Organism: Desulfuribacillus stibiiarsenatis. Proteins placed by automatic annotation (unreviewed entries).

Sub-pathway: phenylpyruvate from prephenate
Step 1 of 1: prephenate dehydratase (EC 4.2.1.51). Genes: pheA (BHU72_09340, A0A1E5L2X2)
  prephenate + H(+) = 3-phenylpyruvate + CO2 + H2O [RHEA:21648]

Pathway: L-phenylalanine biosynthesis (amino-acid biosynthesis) in Desulfuribacillus stibiiarsenatis.
